Organism: Quercus lobata

Inferred computationally, by protein orthology, from the curated rice pathway; names of forms and residue numbers follow that pathway's proteins.

Steps:

Step 1. 3-phosphoshikimate 1-carboxyvinyltransferase
IPPP + FAPP → geranylgeranyl diphosphate + PPi
Takes place in: plastid stroma
Enzyme or catalyst: 3-phosphoshikimate 1-carboxyvinyltransferase, geranylgeranyl diphosphate synthase activity (EC 2.5.1.29)
Where:
  IPPP = isopentenyl diphosphate(3-)
  FAPP = 2-trans,6-trans-farnesyl diphosphate(3-)
  geranylgeranyl diphosphate = 2-trans,6-trans,10-trans-geranylgeranyl diphosphate
  3-phosphoshikimate 1-carboxyvinyltransferase = any of FTA, QL02p076639

Participating genes (2): FTA, QL02p076639

These steps make up the pathway: Geranylgeranyldiphosphate biosynthesis II (plastidic)
Plant Reactome R-QLO-1119545; GO: geranylgeranyl diphosphate biosynthetic process (GO:0033386)

Parent pathway: Secondary metabolism